# Pentose and glucuronate interconversions - Lactiplantibacillus argentoratensis
KEGG pathway larg00040
Organism: Lactiplantibacillus argentoratensis (Prokaryotes > Bacteria > Bacilli > Lactiplantibacillus)
The steps and any description are KEGG's general ones. This genome's genes are matched to them by orthology.
Class: Metabolism > Carbohydrate metabolism

## Reactions
* Xylitol <=> D-Xylulose. Xylitol + NAD+ <=> D-Xylulose + NADH + H+ (R01896, EC 1.1.1.14). Catalysed by L-iditol 2-dehydrogenase: LPA65_15150.
* D-Glucose 1-phosphate => UDP-glucose. UTP + D-Glucose 1-phosphate <=> Diphosphate + UDP-glucose (R00289, EC 2.7.7.9). Catalysed by UTP--glucose-1-phosphate uridylyltransferase: galU (LPA65_03005).
* D-Ribitol 5-phosphate <=> D-Ribulose 5-phosphate. D-Ribitol 5-phosphate + NAD+ <=> D-Ribulose 5-phosphate + NADH + H+ (R01524, EC 1.1.1.137). Catalysed by ribulose-5-phosphate 2-dehydrogenase: LPA65_07280.
* D-Ribulose 5-phosphate <=> D-Xylulose 5-phosphate (R01529, EC 5.1.3.1). Catalysed by ribulose-phosphate 3-epimerase: LPA65_06455.
* D-Ribitol 5-phosphate <=> D-Ribulose 5-phosphate. D-Ribitol 5-phosphate + NADP+ <=> D-Ribulose 5-phosphate + NADPH + H+ (R01525, EC 1.1.1.137). Catalysed by ribulose-5-phosphate 2-dehydrogenase: LPA65_07280.
* D-Ribitol 5-phosphate <=> CDP-ribitol. CTP + D-Ribitol 5-phosphate <=> Diphosphate + CDP-ribitol (R02921, EC 2.7.7.40). Catalysed by D-ribitol-5-phosphate cytidylyltransferase: LPA65_07275.
